EMBL GEMs Mangrovibacter phragmitis MP23: Pentose phosphate pathway
Organism: Mangrovibacter phragmitis MP23
12 reactions and 17 genes.
The model file names no subsystems; reactions are grouped by the subsystem or pathway that their identifiers have in BiGG, VMH, KEGG or MetaCyc, so a group may be only a fragment of its pathway.

- D-Glucose 6-phosphate + NADP+ <=> 6-phospho-D-glucono-1,5-lactone + H+ + NADPH in the cytosol. Glucose 6-phosphate dehydrogenase (EC 1.1.1.49), encoded by WP_064594166.1.
- 6-phospho-D-glucono-1,5-lactone + H2O => 6-Phospho-D-gluconate + H+ in the cytosol. 6-phosphogluconolactonase (EC 3.1.1.31), encoded by WP_064599795.1.
- 6-Phospho-D-gluconate => 2-Dehydro-3-deoxy-D-gluconate 6-phosphate + H2O in the cytosol. 6-phosphogluconate dehydratase (EC 4.2.1.12), encoded by WP_064594164.1.
- 2-Dehydro-3-deoxy-D-gluconate 6-phosphate => Glyceraldehyde 3-phosphate + Pyruvate in the cytosol. 2-dehydro-3-deoxy-phosphogluconate aldolase (EC 4.1.2.55), encoded by WP_064594162.1.
- Glyceraldehyde 3-phosphate + Sedoheptulose 7-phosphate <=> D-Erythrose 4-phosphate + D-Fructose 6-phosphate in the cytosol. Transaldolase (EC 2.2.1.2), encoded by WP_064595852.1 or WP_064598702.1.
- Sedoheptulose 1,7-bisphosphate <=> Dihydroxyacetone phosphate + D-Erythrose 4-phosphate in the cytosol. Sedoheptulose 1,7-bisphosphate D-glyceraldehyde-3-phosphate-lyase (EC 4.1.2.13), encoded by WP_064597569.1 or WP_064601215.1.
- D-Erythrose 4-phosphate + D-Xylulose 5-phosphate <=> D-Fructose 6-phosphate + Glyceraldehyde 3-phosphate in the cytosol. Transketolase (EC 2.2.1.1), encoded by WP_064601218.1 or (WP_064595212.1 and WP_064595214.1).
- Alpha-D-Ribose 5-phosphate + D-Xylulose 5-phosphate <=> Glyceraldehyde 3-phosphate + Sedoheptulose 7-phosphate in the cytosol. Transketolase (EC 2.2.1.1), encoded by WP_064601218.1 or (WP_064595212.1 and WP_064595214.1).
- ATP + Sedoheptulose 7-phosphate => ADP + H+ + Sedoheptulose 1,7-bisphosphate in the cytosol. Phosphofructokinase (s7p) (EC 2.7.1.11), encoded by WP_064596147.1 or WP_064598995.1.
- 6-Phospho-D-gluconate + NADP+ => CO2 + NADPH + D-Ribulose 5-phosphate in the cytosol. Phosphogluconate dehydrogenase (EC 1.1.1.44), encoded by WP_064594744.1.
- D-Ribulose 5-phosphate <=> D-Xylulose 5-phosphate in the cytosol. Ribulose 5-phosphate 3-epimerase (EC 5.1.3.1), encoded by WP_064597968.1 or WP_064600219.1.
- Alpha-D-Ribose 5-phosphate <=> D-Ribulose 5-phosphate in the cytosol. Ribose-5-phosphate isomerase (EC 5.3.1.6), encoded by WP_064601209.1.

Genes: WP_064594162.1, WP_064594164.1, WP_064597569.1, WP_064601215.1, WP_064594166.1, WP_064594744.1, WP_064596147.1, WP_064598995.1, WP_064599795.1, WP_064597968.1, WP_064600219.1, WP_064601209.1, WP_064595852.1, WP_064598702.1, WP_064601218.1, WP_064595212.1, WP_064595214.1